Secondary metabolism > betaines
Triticum turgidum, MapMan bin assignment (PLAZA 5.0)

Identifier: 9.3
Parent bin: Secondary metabolism
Child terms with annotated genes: Secondary metabolism > betaines > glycinebetaine biosynthesis (5)

Secondary metabolism > betaines > glycinebetaine biosynthesis (5):
TRITD6Av1G214200, TRITD6Bv1G212670, TRITD7Bv1G178280, TRITD2Av1G200340, TRITD7Av1G228650
